Fructose and mannose metabolism in Pediococcus acidilactici ERR2221382
Subsystem of AGORA2 Pediococcus acidilactici ERR2221382, a genome-scale metabolic model of Pediococcus acidilactici ERR2221382, version 2.01. It holds 9 reactions and 12 genes.
Reactions are grouped by the subsystem they have in other AGORA2 strains.

reaction | equation | compartment | EC | gene rule | PMID
D-Fructose 1-Phosphate D-Glyceraldehyde-3-Phosphate-Lyase | D-Fructose 1-phosphate <-> Dihydroxyacetone phosphate + D-Glyceraldehyde | cytoplasm | 4.1.2.13 | ERR2221382.contigs.RAST.CDS.1071 or ERR2221382.contigs.RAST.CDS.833 or ERR2221382.contigs.RAST.CDS.382 | -
Rhamnulose-1-phosphate aldolase | L-Rhamnulose 1-phosphate <-> Dihydroxyacetone phosphate + (S)-lactaldehyde | cytoplasm | 4.1.2.19 | ERR2221382.contigs.RAST.CDS.638 | -
Phosphomannomutase | D-Mannose 1-phosphate <-> D-Mannose 6-phosphate | cytoplasm | 5.4.2.8 | ERR2221382.contigs.RAST.CDS.521 | -
Mannose-6-Phosphate Isomerase | D-Mannose 6-phosphate <-> D-Fructose 6-phosphate | cytoplasm | 5.3.1.8 | ERR2221382.contigs.RAST.CDS.1085 | -
D-Fructose-6-phosphate D-erythrose-4-phosphate-lyase | D-Fructose 6-phosphate + phosphate -> Acetyl phosphate + D-Erythrose 4-phosphate + H2O | cytoplasm | 4.1.2.22 | ERR2221382.contigs.RAST.CDS.692 | -
L-rhamnose isomerase | L-Rhamnose <-> L-Rhamnulose | cytoplasm | 5.3.1.14 | ERR2221382.contigs.RAST.CDS.637 | -
rhamnulokinase | ATP + L-Rhamnulose -> ADP + H+ + L-Rhamnulose 1-phosphate | cytoplasm | 2.7.1.5 | ERR2221382.contigs.RAST.CDS.635 | -
xylose isomerase | D-glucose <-> D-Fructose | cytoplasm | 5.3.1.5 | ERR2221382.contigs.RAST.CDS.395 or ERR2221382.contigs.RAST.CDS.1801 | -
Hexokinase (D-Fructose:ATP) | ATP + D-Fructose -> ADP + D-Fructose 6-phosphate + H+ | cytoplasm | 2.7.1.1, 2.7.1.4 | ERR2221382.contigs.RAST.CDS.688 | -